Ribosome biogenesis in eukaryotes - Arcanobacterium phocisimile
KEGG pathway apho03008
Organism: Arcanobacterium phocisimile (Prokaryotes > Bacteria > Actinomycetota > Arcanobacterium)
Projected from a reference pathway through KEGG orthologs, so not all of it need apply to this organism.
Class: Genetic Information Processing > Translation

Genes
* rnc (JTE88_05485): ribonuclease III [K03685; EC 3.1.26.3]
* orn (JTE88_02310): oligoribonuclease [K13288; EC 3.1.-.-]
